Histidine metabolism in Methanococcus vannielii SB
Subsystem of KBase model GCF_000017165.1, a genome-scale metabolic model of Methanococcus vannielii SB. It holds 10 reactions and 9 genes.
The model file names no subsystems; reactions are grouped by the subsystem or pathway that their identifiers have in BiGG, VMH, KEGG or MetaCyc, so a group may be only a fragment of its pathway.

- 2-Oxoglutarate + L-histidinol-phosphate <=> L-Glutamate + imidazole acetol-phosphate in the cytosol. 5-Amino-2-oxopentanoate:2-oxoglutarate aminotransferase (EC 2.6.1.9), encoded by hisC.
- ATP + PRPP => PPi + H+ + Phosphoribosyl-ATP in the cytosol. 1-(5-phospho-D-ribosyl)-ATP:diphosphate phospho-alpha-D-ribosyl-transferase (EC 2.4.2.17), encoded by hisG.
- H2O + Phosphoribosyl-ATP => PPi + 2 H+ + Phosphoribosyl-AMP in the cytosol. Phosphoribosyl-ATP pyrophosphohydrolase (EC 3.6.1.31), encoded by hisE and hisI.
- H2O + Phosphoribosyl-AMP <=> phosphoribosylformiminoaicar-phosphate in the cytosol. 1-(5-phospho-D-ribosyl)-AMP 1,6-hydrolase (EC 3.5.4.19), encoded by hisE and hisI.
- H+ + phosphoribosylformiminoaicar-phosphate <=> phosphoribulosylformimino-AICAR-phosphate in the cytosol. N-(5'-Phospho-D-ribosylformimino)-5-amino-1- (5''-phospho-D-ribosyl)-4-imidazolecarboxamide ketol-isomerase (EC 5.3.1.16), encoded by hisA.
- L-Glutamine + phosphoribulosylformimino-AICAR-phosphate => L-Glutamate + 2 H+ + D-erythro-imidazol-glycerol-phosphate + AICAR in the cytosol. Imidazole-glycerol-3-phosphate synthase (EC 2.4.2.-, 4.1.3.-, 4.3.2.10), encoded by hisF and hisH.
- D-erythro-imidazol-glycerol-phosphate => H2O + imidazole acetol-phosphate in the cytosol. D-erythro-1-(Imidazol-4-yl)glycerol 3-phosphate hydro-lyase (EC 4.2.1.19), encoded by hisB.
- H2O + L-histidinol-phosphate => Phosphate + L-Histidinol in the cytosol. L-Histidinol-phosphate phosphohydrolase (EC 3.1.3.15), no gene assigned.
- NAD + L-Histidinol <=> NADH + H+ + L-Histidinal in the cytosol. L-Histidinol:NAD+ oxidoreductase (EC 1.1.1.23), encoded by hisD.
- H2O + NAD + L-Histidinal => NADH + 2 H+ + L-Histidine in the cytosol. L-Histidinal:NAD+ oxidoreductase (EC 1.1.1.23), encoded by hisD.

Genes: hisC, hisG, hisD, hisE, hisI, hisA, hisF, hisH, hisB